Organism: Halogeometricum borinquense DSM 11551. Proteins placed by automatic annotation (unreviewed entries).

Sub-pathway: cob(II)yrinate a,c-diamide from sirohydrochlorin (anaerobic route)
Step 10 of 10: cobyrinate a,c-diamide synthase (glutamine-hydrolyzing) (EC 6.3.5.11). Genes: cbiA (Hbor_03360, E4NKP5)
  cob(II)yrinate + 2 L-glutamine + 2 ATP + 2 H2O = cob(II)yrinate a,c diamide + 2 L-glutamate + 2 ADP + 2 phosphate + 2 H(+) [RHEA:26289]

Sub-pathway: adenosylcobalamin from cob(II)yrinate a,c-diamide
Step 7 of 7: adenosylcobinamide-GDP ribazoletransferase (EC 2.7.8.26). Genes: cobS (Hbor_26160, E4NT72)
  alpha-ribazole 5'-phosphate + adenosylcob(III)inamide-GDP = adenosylcob(III)alamin 5'-phosphate + GMP + H(+) [RHEA:23560]
  alpha-ribazole + adenosylcob(III)inamide-GDP = adenosylcob(III)alamin + GMP + H(+) [RHEA:16049]

Not placed at a step:
Other members. Genes: Hbor_03370 (E4NKP6), Hbor_03380 (E4NKP7), Hbor_03460 (E4NKQ5), Hbor_03470 (E4NKQ6), cbiM (Hbor_03520, E4NKR1), cobQ (Hbor_26070, E4NT63), cobD (Hbor_26170, E4NT73)

Pathway: adenosylcobalamin biosynthesis (cofactor biosynthesis) in Halogeometricum borinquense DSM 11551.
